# Biotin metabolism - Streptomyces alboniger
KEGG pathway salw00780
Organism: Streptomyces alboniger (Prokaryotes > Bacteria > Actinomycetota > Streptomyces)
Derived from the reference map by orthology, which does not show that the pathway is active here.
Class: Metabolism > Metabolism of cofactors and vitamins

## Biotin biosynthesis, pimeloyl-ACP/CoA => biotin (module M00123, complete in this genome)
Step 1: Pimeloyl-[acyl-carrier protein] => 8-Amino-7-oxononanoate. Pimeloyl-[acyl-carrier protein] + L-Alanine <=> 8-Amino-7-oxononanoate + Acyl-carrier protein + CO2 (R10124, EC 2.3.1.47). Catalysed by 8-amino-7-oxononanoate synthase: CP975_01830, CP975_02575.
Step 2: New starting compound: Pimeloyl-CoA => 8-Amino-7-oxononanoate. Pimeloyl-CoA + L-Alanine <=> 8-Amino-7-oxononanoate + CoA + CO2 (R03210, EC 2.3.1.47). Catalysed by 8-amino-7-oxononanoate synthase: CP975_01830, CP975_02575.
Step 3: 8-Amino-7-oxononanoate => 7,8-Diaminononanoate. S-Adenosyl-L-methionine + 8-Amino-7-oxononanoate <=> S-Adenosyl-4-methylthio-2-oxobutanoate + 7,8-Diaminononanoate (R03231, EC 2.6.1.62). Catalysed by adenosylmethionine---8-amino-7-oxononanoate aminotransferase: CP975_01840.
Step 4: 7,8-Diaminononanoate => Dethiobiotin. ATP + 7,8-Diaminononanoate + CO2 <=> ADP + Orthophosphate + Dethiobiotin (R03182, EC 6.3.3.3). Catalysed by dethiobiotin synthetase: bioD (CP975_01845).
Step 5: Dethiobiotin => Biotin. Dethiobiotin + Sulfur donor + 2 S-Adenosyl-L-methionine + 2 e- + 2 H+ <=> Biotin + 2 L-Methionine + 2 5'-Deoxyadenosine (R01078, EC 2.8.1.6). Catalysed by biotin synthase: bioB (CP975_01835).

## Pimeloyl-ACP biosynthesis, BioC-BioH pathway, malonyl-ACP => pimeloyl-ACP (module M00572, partly present)
Step 1: Malonyl-[acyl-carrier protein] => Malonyl-[acp] methyl ester. Reaction R09543. No gene is listed for this step.
Step 2: Malonyl-[acp] methyl ester => 3-Ketoglutaryl-[acp] methyl ester. Malonyl-[acp] methyl ester + Malonyl-[acyl-carrier protein] <=> 3-Ketoglutaryl-[acp] methyl ester + CO2 + Acyl-carrier protein (R10115, EC 2.3.1.179). Catalysed by 3-oxoacyl-[acyl-carrier-protein] synthase II: CP975_00355, CP975_00360, CP975_02585, CP975_03410, fabF (CP975_10730), CP975_22275, CP975_22765, CP975_22780, CP975_22790, CP975_22815, CP975_22820, CP975_26065, CP975_33420, CP975_33720.
Step 3: 3-Ketoglutaryl-[acp] methyl ester => 3-Hydroxyglutaryl-[acp] methyl ester. 3-Ketoglutaryl-[acp] methyl ester + NADPH + H+ <=> 3-Hydroxyglutaryl-[acp] methyl ester + NADP+ (R10116, EC 1.1.1.100). Catalysed by 3-oxoacyl-[acyl-carrier protein] reductase: CP975_00385, CP975_01980, CP975_03215, CP975_04810, fabG (CP975_07585), CP975_07710, CP975_07850, fabG (CP975_22760), CP975_23870, CP975_26565, CP975_29365, CP975_33400, CP975_33700, CP975_34070.
Step 4: 3-Hydroxyglutaryl-[acp] methyl ester => Enoylglutaryl-[acp] methyl ester. 3-Hydroxyglutaryl-[acp] methyl ester <=> Enoylglutaryl-[acp] methyl ester + H2O (R10117, EC 4.2.1.59). Catalysed by 3-hydroxyacyl-[acyl-carrier-protein] dehydratase: CP975_22725, CP975_22730, CP975_33410.
Step 5: Enoylglutaryl-[acp] methyl ester => Glutaryl-[acp] methyl ester. Reaction R10118. No gene is listed for this step.
Step 6: Glutaryl-[acp] methyl ester => 3-Ketopimeloyl-[acp] methyl ester. Glutaryl-[acp] methyl ester + Malonyl-[acyl-carrier protein] <=> 3-Ketopimeloyl-[acp] methyl ester + CO2 + Acyl-carrier protein (R10119, EC 2.3.1.179). Catalysed by 3-oxoacyl-[acyl-carrier-protein] synthase II: CP975_00355, CP975_00360, CP975_02585, CP975_03410, fabF, CP975_22275, CP975_22765, CP975_22780, CP975_22790, CP975_22815, CP975_22820, CP975_26065, CP975_33420, CP975_33720.
Step 7: 3-Ketopimeloyl-[acp] methyl ester => 3-Hydroxypimeloyl-[acp] methyl ester. 3-Ketopimeloyl-[acp] methyl ester + NADPH + H+ <=> 3-Hydroxypimeloyl-[acp] methyl ester + NADP+ (R10120, EC 1.1.1.100). Catalysed by 3-oxoacyl-[acyl-carrier protein] reductase: CP975_00385, CP975_01980, CP975_03215, CP975_04810, fabG, CP975_07710, CP975_07850, CP975_23870, CP975_26565, CP975_29365, CP975_33400, CP975_33700, CP975_34070.
Step 8: 3-Hydroxypimeloyl-[acp] methyl ester => Enoylpimeloyl-[acp] methyl ester. 3-Hydroxypimeloyl-[acp] methyl ester <=> Enoylpimeloyl-[acp] methyl ester + H2O (R10121, EC 4.2.1.59). Catalysed by 3-hydroxyacyl-[acyl-carrier-protein] dehydratase: CP975_22725, CP975_22730, CP975_33410.
Step 9: Enoylpimeloyl-[acp] methyl ester => Pimeloyl-[acyl-carrier protein] methyl ester. Reaction R10122. No gene is listed for this step.
Step 10: Pimeloyl-[acyl-carrier protein] methyl ester => Pimeloyl-[acyl-carrier protein]. Reaction R09725. No gene is listed for this step.

## Further reactions
8-Amino-7-(carboxyamino)nonanoate => Dethiobiotin. 8-Amino-7-(carboxyamino)nonanoate + ATP <=> Dethiobiotin + ADP + Orthophosphate (R12934, EC 6.3.3.3). Catalysed by dethiobiotin synthetase: bioD.
Biotin => Biotinyl-5'-AMP. ATP + Biotin <=> Diphosphate + Biotinyl-5'-AMP (R01074, EC 6.3.4.15). Catalysed by BirA family transcriptional regulator, biotin operon repressor / biotin---[acetyl-CoA-carboxylase] ligase: CP975_22105.
Biotinyl-5'-AMP => Holo-[carboxylase]. Biotinyl-5'-AMP + Apo-[carboxylase] <=> AMP + Holo-[carboxylase] (R05145, EC 6.3.4.15). Catalysed by BirA family transcriptional regulator, biotin operon repressor / biotin---[acetyl-CoA-carboxylase] ligase: CP975_22105.

## Modules complete in this genome
Biotin biosynthesis, pimeloyl-ACP/CoA => biotin (M00123)
